CDP-diacylglycerol biosynthesis in Deinococcus peraridilitoris DSM 19664

Class: Phospholipid metabolism. Proteins placed by automatic annotation (unreviewed entries).

Sub-pathway: CDP-diacylglycerol from sn-glycerol 3-phosphate
Step 3 of 3: phosphatidate cytidylyltransferase (EC 2.7.7.41). Genes: Deipe_3430 (L0A4Q0)
  a 1,2-diacyl-sn-glycero-3-phosphate + CTP + H(+) = a CDP-1,2-diacyl-sn-glycerol + diphosphate [RHEA:16229]
